Metabolic network seed_Opt158879_1 of Staphylococcus aureus (strain N315): one group of reactions.

- 2,3,4,5-Tetrahydrodipicolinate:NADP+ oxidoreductase (rxn02929): NADP(+) + (S)-2,3,4,5-tetrahydrodipicolinate <=> NADPH + H(+) + (S)-2,3-dihydrodipicolinate [cytoplasm]. Genes: peg.1271
- 2'-Deoxyadenosine 5'-diphosphate:oxidized-thioredoxin 2'-oxidoreductase (rxn05231): ADP + Thioredoxin => trdox + dADP + H2O [cytoplasm]. Genes: peg.2684 and peg.701 and peg.703
- 2'-Deoxyguanosine 5'-diphosphate:oxidized-thioredoxin 2'-oxidoreductase (rxn05233): GDP + Thioredoxin => dGDP + trdox + H2O [cytoplasm]. Genes: peg.2684 and peg.701 and peg.703
- 2'-Deoxycytidine diphosphate:oxidized-thioredoxin 2'-oxidoreductase (rxn06076): CDP + Thioredoxin => dCDP + trdox + H2O [cytoplasm]. Genes: peg.2684 and peg.701 and peg.703
- 2'-Deoxyuridine 5'-diphosphate:oxidized-thioredoxin 2'-oxidoreductase (rxn06075): UDP + Thioredoxin => dUDP + trdox + H2O [cytoplasm]. Genes: peg.2684 and peg.701 and peg.703
- 2'-Deoxyadenosine 5'-triphosphate:oxydized-thioredoxin 2'-oxidoreductase (rxn05232): ATP + Thioredoxin => dATP + trdox + H2O [cytoplasm]. Genes: peg.2497
- 2'-Deoxyguanosine 5'-triphosphate:oxydized-thioredoxin 2'-oxidoreductase (rxn05234): GTP + Thioredoxin => dGTP + trdox + H2O [cytoplasm]. Genes: peg.2497
- 2'-Deoxyuridine 5'-triphosphate:oxydized-thioredoxin 2'-oxidoreductase (rxn05235): CTP + Thioredoxin => dCTP + trdox + H2O [cytoplasm]. Genes: peg.2497
- 2'-Deoxyuridine 5'-triphosphate:oxydized-thioredoxin 2'-oxidoreductase (rxn05236): UTP + Thioredoxin => dUTP + trdox + H2O [cytoplasm]. Genes: peg.2497
- Formate:NAD+ oxidoreductase (rxn00371): NAD(+) + formate => NADH + CO2 [cytoplasm]. Genes: peg.175 or peg.2155 or peg.2184

Group: Oxidoreductases: acting on CH or CH2 groups (EC 1.17)
